A KEGG organism pathway
Organism: Oceanobacillus jeddahense (Prokaryotes > Bacteria > Bacilli > Oceanobacillus)
The steps and any description are KEGG's general ones. This genome's genes are matched to them by orthology.
Only part of this genome's gene assignments is listed here.

Reactions
* Chloroacetic acid => Glycolate. Chloroacetic acid + H2O <=> Glycolate + Hydrochloric acid (R05287, EC 3.8.1.2). Catalysed by 2-haloacid dehalogenase: NP439_02565.
* 4-Chlorocatechol => 5-Chloro-2-hydroxymuconic semialdehyde. 4-Chlorocatechol + Oxygen <=> 5-Chloro-2-hydroxymuconic semialdehyde (R05406, EC 1.13.11.2). Catalysed by catechol 2,3-dioxygenase: NP439_04570.

The pathway described above: Chlorocyclohexane and chlorobenzene degradation - Oceanobacillus jeddahense
KEGG pathway ojd00361
Class: Metabolism > Xenobiotics biodegradation and metabolism
